Arginine and proline metabolism - Nocardioides dongxiaopingii
KEGG pathway noo00330
Organism: Nocardioides dongxiaopingii (Prokaryotes > Bacteria > Actinomycetota > Nocardioides)
Derived from the reference map by orthology, which does not show that the pathway is active here.
Class: Metabolism > Amino acid metabolism

Proline metabolism (module M00972, complete in this genome):
(1) L-Ornithine <=> L-Glutamate 5-semialdehyde. L-Ornithine + 2-Oxoglutarate <=> L-Glutamate 5-semialdehyde + L-Glutamate (R00667, EC 2.6.1.13). Catalysed by ornithine--oxo-acid transaminase: rocD (FE634_15695).
(2) L-Glutamate 5-semialdehyde <=> (S)-1-Pyrroline-5-carboxylate. L-Glutamate 5-semialdehyde <=> (S)-1-Pyrroline-5-carboxylate + H2O (R03314). Non-enzymatic.
(3) (S)-1-Pyrroline-5-carboxylate <=> L-Proline. L-Proline + NAD+ <=> (S)-1-Pyrroline-5-carboxylate + NADH + H+ (R01248, EC 1.5.1.2). Catalysed by pyrroline-5-carboxylate reductase: proC (FE634_03470). Alternatively: L-Proline + NADP+ <=> (S)-1-Pyrroline-5-carboxylate + NADPH + H+ (R01251, EC 1.5.1.2). Catalysed by pyrroline-5-carboxylate reductase: proC.
(4) L-Proline => (S)-1-Pyrroline-5-carboxylate. L-Proline + Quinone <=> (S)-1-Pyrroline-5-carboxylate + Hydroquinone (R01253, EC 1.5.5.2). Catalysed by proline dehydrogenase: FE634_03465.

Proline biosynthesis, glutamate => proline (module M00015, complete in this genome):
(1) L-Glutamate => L-Glutamyl 5-phosphate. ATP + L-Glutamate <=> ADP + L-Glutamyl 5-phosphate (R00239, EC 2.7.2.11). Catalysed by glutamate 5-kinase: FE634_05515.
(2) L-Glutamyl 5-phosphate => L-Glutamate 5-semialdehyde. L-Glutamate 5-semialdehyde + Orthophosphate + NADP+ <=> L-Glutamyl 5-phosphate + NADPH + H+ (R03313, EC 1.2.1.41). Catalysed by glutamate-5-semialdehyde dehydrogenase: FE634_09405.
(3) L-Glutamate 5-semialdehyde <=> (S)-1-Pyrroline-5-carboxylate. L-Glutamate 5-semialdehyde <=> (S)-1-Pyrroline-5-carboxylate + H2O (R03314). Non-enzymatic.
(4) (S)-1-Pyrroline-5-carboxylate <=> L-Proline. Reaction R01251 (proC), as in step 3 of module M00972.

Further reactions:
  L-Arginine => Agmatine. L-Arginine <=> Agmatine + CO2 (R00566, EC 4.1.1.19). Catalysed by arginine decarboxylase: FE634_19630; arginine decarboxylase: FE634_19655.
  N4-Acetylaminobutanal => 4-Acetamidobutanoate. N4-Acetylaminobutanal + NAD+ + H2O <=> 4-Acetamidobutanoate + NADH + H+ (R05050, EC 1.2.1.3). Catalysed by aldehyde dehydrogenase (NAD+): FE634_06840.
  L-Glutamate 5-semialdehyde => L-Glutamate. L-Glutamate 5-semialdehyde + NADP+ + H2O <=> L-Glutamate + NADPH + H+ (R13148, EC 1.2.1.88). Catalysed by 1-pyrroline-5-carboxylate dehydrogenase: pruA (FE634_04480).
  L-Arginine => L-Ornithine. L-Arginine + 2 H2O <=> L-Ornithine + CO2 + 2 Ammonia (R13308, EC 3.5.3.27). Catalysed by arginine dihydrolase: FE634_20160.
  4-Guanidinobutanamide => 4-Guanidinobutanoate. 4-Guanidinobutanamide + H2O <=> 4-Guanidinobutanoate + Ammonia (R03180, EC 3.5.1.4). Catalysed by amidase: FE634_08145, FE634_15025, FE634_17020.
  4-Aminobutyraldehyde => 4-Aminobutanoate. 4-Aminobutyraldehyde + NADP+ + H2O <=> 4-Aminobutanoate + NADPH + H+ (R01986, EC 1.2.1.3). Catalysed by aldehyde dehydrogenase (NAD+): FE634_06840.
  4-Aminobutyraldehyde => 4-Aminobutanoate. 4-Aminobutyraldehyde + NAD+ + H2O <=> 4-Aminobutanoate + NADH + H+ (R02549, EC 1.2.1.3). Catalysed by aldehyde dehydrogenase (NAD+): FE634_06840.
  L-Glutamate 5-semialdehyde => L-Glutamate. L-Glutamate 5-semialdehyde + NAD+ + H2O <=> L-Glutamate + NADH + H+ (R00245, EC 1.2.1.88). Catalysed by 1-pyrroline-5-carboxylate dehydrogenase: pruA.
  (S)-1-Pyrroline-5-carboxylate => L-Glutamate. (S)-1-Pyrroline-5-carboxylate + NAD+ + 2 H2O <=> L-Glutamate + NADH + H+ (R00707, EC 1.2.1.88). Catalysed by 1-pyrroline-5-carboxylate dehydrogenase: pruA.
  L-1-Pyrroline-3-hydroxy-5-carboxylate => Hydroxyproline. Hydroxyproline + NAD+ <=> L-1-Pyrroline-3-hydroxy-5-carboxylate + NADH + H+ (R03291, EC 1.5.1.2). Catalysed by pyrroline-5-carboxylate reductase: proC.
  L-1-Pyrroline-3-hydroxy-5-carboxylate => Hydroxyproline. Hydroxyproline + NADP+ <=> L-1-Pyrroline-3-hydroxy-5-carboxylate + NADPH + H+ (R03293, EC 1.5.1.2). Catalysed by pyrroline-5-carboxylate reductase: proC.
  L-4-Hydroxyglutamate semialdehyde => L-erythro-4-Hydroxyglutamate. L-erythro-4-Hydroxyglutamate + NADH + H+ <=> L-4-Hydroxyglutamate semialdehyde + NAD+ + H2O (R05051, EC 1.2.1.88). Catalysed by 1-pyrroline-5-carboxylate dehydrogenase: pruA.
  L-erythro-4-Hydroxyglutamate => (4R)-4-Hydroxy-2-oxoglutarate. L-erythro-4-Hydroxyglutamate + 2-Oxoglutarate <=> (4R)-4-Hydroxy-2-oxoglutarate + L-Glutamate (R05052, EC 2.6.1.1). Catalysed by aspartate aminotransferase: FE634_16975.
  L-1-Pyrroline-3-hydroxy-5-carboxylate => L-erythro-4-Hydroxyglutamate. L-1-Pyrroline-3-hydroxy-5-carboxylate + NAD+ + 2 H2O <=> L-erythro-4-Hydroxyglutamate + NADH + H+ (R04444, EC 1.2.1.88). Catalysed by 1-pyrroline-5-carboxylate dehydrogenase: pruA.
  L-1-Pyrroline-3-hydroxy-5-carboxylate => L-erythro-4-Hydroxyglutamate. L-1-Pyrroline-3-hydroxy-5-carboxylate + NADP+ + 2 H2O <=> L-erythro-4-Hydroxyglutamate + NADPH + H+ (R04445, EC 1.2.1.88). Catalysed by 1-pyrroline-5-carboxylate dehydrogenase: pruA.
  D-Proline => 1-Pyrroline-2-carboxylate. D-Proline + Oxygen <=> 1-Pyrroline-2-carboxylate + Hydrogen peroxide (R02894, EC 1.4.3.3). Catalysed by D-amino-acid oxidase: FE634_09210.

Modules complete in this genome:
  Proline biosynthesis, glutamate => proline (M00015)
  Proline degradation, proline => glutamate (M00970)
  Proline metabolism (M00972)
